Biosynthesis of various antibiotics - Burkholderia pseudomultivorans
KEGG pathway bpsl00998
Organism: Burkholderia pseudomultivorans (Prokaryotes > Bacteria > Betaproteobacteria > Burkholderia)
The steps and any description are KEGG's general ones. This genome's genes are matched to them by orthology.
Class: Metabolism > Biosynthesis of other secondary metabolites

Reactions:
  Anthraniloyl-CoA => 2-Methylquinolin-4-ol. Anthraniloyl-CoA + 2 Malonyl-CoA <=> 2-Methylquinolin-4-ol + 3 CO2 + 3 CoA (R12049, EC 2.3.1.-). Catalysed by acyl carrier protein: WS57_23175, WS57_32550.
  Phosphoenolpyruvate <=> 3-Phosphonopyruvate (R00661, EC 5.4.2.9). Catalysed by phosphoenolpyruvate phosphomutase: WS57_07790.
  3-Phosphonopyruvate => Phosphonoacetaldehyde. 3-Phosphonopyruvate <=> Phosphonoacetaldehyde + CO2 (R04053, EC 4.1.1.82). Catalysed by phosphonopyruvate decarboxylase: WS57_07795.
